Teichoic acid biosynthesis - Mycolicibacterium smegmatis MC2 155
KEGG pathway msb00552
Organism: Mycolicibacterium smegmatis MC2 155 (Prokaryotes > Bacteria > Actinomycetota > Mycolicibacterium)
Genes are placed on KEGG's reference pathway by orthology. The organism may not use every step.
Class: Metabolism > Glycan biosynthesis and metabolism

Teichoic acids (TAs) are a class of cell surface glycopolymers found in the cell wall of Gram-positive bacteria. They are anionic polymers consisting of glycerol phosphate (GroP) or ribitol phosphate (RboP) repeat units linked by phosphodiester bonds. There are two types of teichoic acids: wall teichoic acid (WTA), which is attached to peptidoglycan by a disaccharide linkage unit, and lipoteichoic acid (LTA), which is attached to the plasma membrane by the Glc-DAG anchor. The repat units of both WTA and LTA may further be modified by glycosyl residues and/or D-alanine esters, generating structural variations.

Reactions:
* di-trans,poly-cis-Undecaprenyl diphosphate => di-trans,poly-cis-Undecaprenyl phosphate. di-trans,poly-cis-Undecaprenyl diphosphate + H2O <=> di-trans,poly-cis-Undecaprenyl phosphate + Orthophosphate (R05627, EC 3.6.1.27). Catalysed by undecaprenyl-diphosphatase: LJ00_20795.
* UDP-N-acetyl-D-glucosamine + di-trans,poly-cis-Undecaprenyl phosphate => N-Acetyl-alpha-D-glucosaminyl-diphospho-ditrans,octacis-undecaprenol. UDP-N-acetyl-D-glucosamine + di-trans,poly-cis-Undecaprenyl phosphate <=> N-Acetyl-alpha-D-glucosaminyl-diphospho-ditrans,octacis-undecaprenol + UMP (R12859, EC 2.7.8.33). Catalysed by UDP-GlcNAc:undecaprenyl-phosphate/decaprenyl-phosphate GlcNAc-1-phosphate transferase: LJ00_24460.
